Organism: Streptosporangium becharense. Proteins placed by automatic annotation (unreviewed entries).

Sub-pathway: 2,5-dioxopentanoate from D-glucarate
Step 2 of 2: 5-dehydro-4-deoxyglucarate dehydratase (EC 4.2.1.41). Genes: F4562_004664 (A0A7W9IJ02), F4562_002299 (A0A7W9MFN2)
  5-dehydro-4-deoxy-D-glucarate + H(+) = 2,5-dioxopentanoate + CO2 + H2O [RHEA:24608]

Pathway: D-glucarate degradation (carbohydrate acid metabolism) in Streptosporangium becharense.
